A KEGG organism pathway
Organism: Photorhabdus asymbiotica (Prokaryotes > Bacteria > Enterobacteria > Photorhabdus)
Genes are placed on KEGG's reference pathway by orthology. The organism may not use every step.

Genes:
  nth (PAU_02114): endonuclease iii (dna-(apurinic or apyrimidinic site) lyase) [K10773; EC 3.2.2.-, 4.2.99.18]
  ung (PAU_01276): uracil-DNA glycosylase [K03648; EC 3.2.2.27]
  PAU_03291: A/G-specific adenine glycosylase [K03575; EC 3.2.2.31]
  mutM (PAU_04363): formamidopyrimidine DNA glycosylase [K10563; EC 3.2.2.23, 4.2.99.18]
  tag (PAU_00226): dna-3-methyladenine glycosylase i (3-methyladenine-dna glycosylase i constitutive) (tag i) (dna-3-methyladenine glycosidase i) [K01246; EC 3.2.2.20]
  xthA (PAU_01983): exodeoxyribonuclease iii (exonuclease iii) (exo iii) (ap endonucleas vi) [K01142; EC 3.1.11.2]
  nfo (PAU_01679): endonuclease 4 [K01151; EC 3.1.21.2]
  polA (PAU_00299): dna polymerase I polA [K02335; EC 2.7.7.7]
  recJ (PAU_01213): ssdna exonuclease, 5'--> 3' specific (ssdna exonuclease recj) [K07462; EC 3.1.-.-]
  ligA (PAU_01408): DNA ligase [K01972; EC 6.5.1.2]
  yicF (PAU_00221): similar to putative dna ligase-like protein yicf of escherichia coli [K01972; EC 6.5.1.2]

Name of this pathway: Base excision repair - Photorhabdus asymbiotica
KEGG pathway pay03410
Class: Genetic Information Processing > Replication and repair
